Organism: Tsukamurella conjunctivitidis. Proteins placed by automatic annotation (unreviewed entries).

Sub-pathway: CO(2) and NH(3) from urea (urease route)
Step 1 of 1: urease (EC 3.5.1.5). Genes: ureA (FK530_22165, A0A5C5RUQ4), ureC (FK530_22155, A0A5C5RUT8), ureB (FK530_22160, A0A5C5RW17)
  urea + 2 H2O + H(+) = hydrogencarbonate + 2 NH4(+) [RHEA:20557]

Pathway: urea degradation (nitrogen metabolism) in Tsukamurella conjunctivitidis.
